CTP biosynthesis via de novo pathway in Cryobacterium zongtaii

Class: Pyrimidine metabolism. Proteins placed by automatic annotation (unreviewed entries).

Sub-pathway: UDP from UMP (UMPK route)
Step 1 of 1: UMP kinase (EC 2.7.4.22). Genes: pyrH (C3B61_06900, A0A2S3ZJ76)
  UMP + ATP = UDP + ADP [RHEA:24400]

Sub-pathway: CTP from UDP
Step 2 of 2: CTP synthase (glutamine hydrolyzing) (EC 6.3.4.2). Genes: pyrG (C3B61_13360, A0A2S3ZE32)
  UTP + L-glutamine + ATP + H2O = CTP + L-glutamate + ADP + phosphate + 2 H(+) [RHEA:26426]
  L-glutamine + H2O = L-glutamate + NH4(+) [RHEA:15889]
  UTP + NH4(+) + ATP = CTP + ADP + phosphate + 2 H(+) [RHEA:16597]
